L-homocysteine biosynthesis in Alteriqipengyuania lutimaris

Class: Amino-acid biosynthesis. Proteins placed by automatic annotation (unreviewed entries).

Sub-pathway: L-homocysteine from S-adenosyl-L-homocysteine
Step 1 of 1: adenosylhomocysteinase (EC 3.13.2.1). Genes: ahcY (DL238_09565, A0A395LQH9)
  S-adenosyl-L-homocysteine + H2O = L-homocysteine + adenosine [RHEA:21708]
